676733542 targets
Sisymbrium irio, PlantRegMap

Method: promoter scan with the factor's binding motif, no further support

Genes with the motif in their promoter (288):
676697252, 676698148, 676698808, 676699388, 676699458, 676699868, 676700136, 676700642, 676700962, 676701358, 676701474, 676702036, 676702258, 676702362, 676702526, 676702536, 676702978, 676703222, 676703700, 676703970, 676704866, 676705332, 676705916, 676706552, 676706722,
676706792, 676707184, 676708738, 676709386, 676709770, 676709798, 676709926, 676709968, 676709992, 676711186, 676711208, 676711212, 676711276, 676711618, 676711620, 676711638, 676711640, 676711780, 676712050, 676712602, 676713318, 676713540, 676713542, 676713610, 676714390,
676714952, 676715358, 676715360, 676715620, 676715656, 676716068, 676716114, 676716314, 676717350, 676717794, 676717822, 676720354, 676720358, 676721636, 676721836, 676722072, 676722160, 676722816, 676722818, 676723534, 676723668, 676723802, 676724014, 676724296, 676724844,
676725178, 676725410, 676726458, 676726590, 676726712, 676727088, 676727122, 676727378, 676728020, 676728074, 676728110, 676728158, 676728456, 676728462, 676729134, 676729468, 676729928, 676729932, 676730114, 676730644, 676731218, 676731302, 676731820, 676732074, 676732166,
676732630, 676732830, 676733328, 676733764, 676733868, 676733972, 676734302, 676735794, 676735796, 676735816, 676736224, 676736784, 676736800, 676736826, 676736916, 676737052, 676737062, 676737532, 676739538, 676739606, 676739616, 676740096, 676741264, 676741310, 676742612,
676742800, 676742802, 676743176, 676745576, 676745700, 676745808, 676746040, 676746242, 676746610, 676746914, 676747302, 676747312, 676747652, 676747734, 676748122, 676748242, 676748296, 676748442, 676748518, 676748650, 676748680, 676748816, 676749316, 676749706, 676749708,
676751902, 676751940, 676752086, 676752784, 676752842, 676752936, 676753312, 676753330, 676753348, 676753512, 676753790, 676754224, 676755020, 676755114, 676755518, 676755524, 676755978, 676757652, 676757674, 676757676, 676757962, 676758110, 676758288, 676758528, 676758760,
676758808, 676759432, 676759500, 676759586, 676759922, 676760288, 676760728, 676760822, 676760824, 676761542, 676763564, 676763808, 676763852, 676763870, 676763920, 676764244, 676764336, 676764414, 676764424, 676764862, 676765172, 676765210, 676765228, 676765296, 676765378,
676765790, 676766132, 676767580, 676767636, 676767744, 676767988, 676768910, 676769204, 676769206, 676769458, 676769592, 676769930, 676770254, 676770432, 676770490, 676770772, 676771236, 676771728, 676771786, 676772106, 676772108, 676772152, 676772202, 676772600, 676773330,
676773914, 676773986, 676774046, 676774458, 676774480, 676774490, 676774896, 676774918, 676775288, 676775608, 676775802, 676775928, 676776894, 676778402, 676778408, 676778516, 676780198, 676780688, 676781014, 676781258, 676781668, 676781670, 676782312, 676782722, 676783808,
676783986, 676784074, 676784130, 676785358, 676785782, 676785794, 676786056, 676786224, 676786654, 676786698, 676786716, 676787024, 676787256, 676788026, 676788140, 676788220, 676788318, 676788386, 676788718, 676788812, 676789390, 676789882, 676790818, 676791476, 676791828,
676791854, 676792080, 676792202, 676792244, 676792318, 676792508, 676792846, 676793040, 676793064, 676793512, 676793750, 676793784, 676794970
